EMBL GEMs Mucilaginibacter pedocola TBZ30: Cysteine Metabolism
Organism: Mucilaginibacter pedocola TBZ30
12 reactions and 16 genes.
The model file names no subsystems; reactions are grouped by the subsystem or pathway that their identifiers have in BiGG, VMH, KEGG or MetaCyc, so a group may be only a fragment of its pathway.

reaction | equation | compartment | EC | gene rule | PMID
Alanyl aminopeptidase (cys-gly) | Cys-Gly + H2O -> L-Cysteine + Glycine | cytosol | 3.4.13.18 | WP_078348444.1 or WP_078349513.1 or WP_078350927.1 | -
Cysteine Desulfhydrase | L-Cysteine + H2O -> Hydrogen sulfide + Ammonium + Pyruvate | cytosol | 4.4.1.8 | WP_078346370.1 or WP_078348468.1 | -
Cysteine synthase | O-Acetyl-L-serine + Hydrogen sulfide -> Acetate + L-Cysteine + H+ | cytosol | 2.5.1.65 | WP_078349484.1 | -
Cysteine desulfurase | L-Cysteine -> L-Alanine + Sulfur | cytosol | - | WP_078348444.1 | -
Sulfate adenyltransferase | ATP + GTP + H2O + Sulfate -> Adenosine 5'-phosphosulfate + GDP + Phosphate + Diphosphate | cytosol | 2.7.7.4 | WP_078351417.1 or (WP_078347088.1 and WP_078347089.1) | -
Adenylyl-sulfate kinase | Adenosine 5'-phosphosulfate + ATP -> ADP + H+ + 3'-Phosphoadenylyl sulfate | cytosol | 2.7.1.25 | WP_078348617.1 or WP_078350971.1 or (WP_078347088.1 and WP_078347089.1) | -
Phosphoadenylyl-sulfate reductase (thioredoxin) | 3'-Phosphoadenylyl sulfate + Reduced thioredoxin -> 2 H+ + Adenosine 3',5'-bisphosphate + Sulfite + Oxidized thioredoxin | cytosol | 1.8.4.8 | WP_078349865.1 | -
3',5'-bisphosphate nucleotidase | H2O + Adenosine 3',5'-bisphosphate -> AMP + Phosphate | cytosol | 3.1.3.7 | WP_078348008.1 or WP_078348616.1 | -
Sulfite reductase  NADPH2 | 5 H+ + 3 NADPH + Sulfite -> 3 H2O + Hydrogen sulfide + 3 NADP+ | cytosol | 1.8.1.2 | WP_078350586.1 | -
Serine O-acetyltransferase | Acetyl-CoA + L-Serine <-> O-Acetyl-L-serine + CoA | cytosol | 2.3.1.30 | WP_078349483.1 | -
O-acetyl-L-serine sulfhydrylase | O-Acetyl-L-serine + Thiosulfate -> Acetate + S-Sulfo-L-cysteine | cytosol | 2.5.1.47 | WP_078349484.1 | -
S-sulfo-L-cysteine sulfite lyase | 2 Reduced glutathione + S-Sulfo-L-cysteine -> L-Cysteine + Oxidized glutathione + H+ + Sulfite | cytosol | - | - | -

Genes: WP_078348617.1, WP_078350971.1, WP_078347088.1, WP_078347089.1, WP_078348444.1, WP_078349513.1, WP_078350927.1, WP_078348008.1, WP_078348616.1, WP_078346370.1, WP_078348468.1, WP_078349484.1, WP_078349865.1, WP_078351417.1, WP_078349483.1, WP_078350586.1